D-Glutamine and D-glutamate metabolism in Pyrococcus abyssi GE5
Subsystem of KBase model GCF_000195935.2, a genome-scale metabolic model of Pyrococcus abyssi GE5. It holds 3 reactions.
The model file names no subsystems; reactions are grouped by the subsystem or pathway that their identifiers have in BiGG, VMH, KEGG or MetaCyc, so a group may be only a fragment of its pathway.

1. UDP-N-acetylmuramate:L-alanine ligase (ADP-forming) (rxn02286_c0), EC 6.3.2.8
   ATP + L-Alanine + UDP-MurNAc -> ADP + Phosphate + H+ + UDP-N-acetylmuramoyl-L-alanine  (cytosol)

2. UDP-N-acetylmuramoyl-L-alanine:D-glutamate ligase(ADP-forming) (rxn02008_c0), EC 6.3.2.9
   ATP + D-Glutamate + UDP-N-acetylmuramoyl-L-alanine -> ADP + Phosphate + H+ + UDP-N-acetylmuramoyl-L-alanyl-D-glutamate  (cytosol)

3. glutamate racemase (rxn00193_c0), EC 5.1.1.3
   L-Glutamate -> D-Glutamate  (cytosol)